EMBL GEMs Hydrogenophaga palleronii NBRC 102513: Transport, extracellular
Organism: Hydrogenophaga palleronii NBRC 102513
25 reactions and 15 genes.
The model file names no subsystems; reactions are grouped by the subsystem or pathway that their identifiers have in BiGG, VMH, KEGG or MetaCyc, so a group may be only a fragment of its pathway.

- Acetaldehyde [extracellular space] <-> Acetaldehyde [cytosol]. Acetaldehyde reversible transport, spontaneous (no gene).
- N-Acetylneuraminate [extracellular space] + H+ [extracellular space] -> N-Acetylneuraminate [cytosol] + H+ [cytosol]. N-acetylneuraminate proton symport, encoded by WP_066270067.1.
- 2-Oxoglutarate [extracellular space] + H+ [extracellular space] <-> 2-Oxoglutarate [cytosol] + H+ [cytosol]. 2 oxoglutarate reversible transport via symport, encoded by WP_066270067.1.
- D Arabinose [extracellular space] <-> D Arabinose [cytosol]. D arabinose reversible transport, no gene assigned.
- L-Aspartate [extracellular space] + 2 H+ [extracellular space] -> L-Aspartate [cytosol] + 2 H+ [cytosol]. Aspartate transport via proton symport (2 H), encoded by WP_066271880.1.
- Benzoate [extracellular space] <-> Benzoate [cytosol]. Benzoate transport (diffusion), spontaneous (no gene).
- 1,5-Diaminopentane [cytosol] + H+ [extracellular space] + L-Lysine [extracellular space] -> H+ [cytosol] + L-Lysine [cytosol] + 1,5-Diaminopentane [extracellular space]. Lysine/Cadaverine antiporter, no gene assigned.
- CO2 [extracellular space] <-> CO2 [cytosol]. CO2 transporter via diffusion, spontaneous (no gene).
- H+ [extracellular space] + D-Lactate [extracellular space] <-> H+ [cytosol] + D-Lactate [cytosol]. D lactate transport via proton symport, no gene assigned.
- Fumarate [extracellular space] + 2 H+ [extracellular space] -> Fumarate [cytosol] + 2 H+ [cytosol]. Fumarate transport via proton symport (2 H), encoded by WP_066271880.1.
- H2O [extracellular space] <-> H2O [cytosol]. H2O transport via diffusion, encoded by WP_066270742.1 (can also be spontaneous).
- Hydrogen sulfide [extracellular space] <-> Hydrogen sulfide [cytosol]. H2St, spontaneous (no gene).
- H+ [extracellular space] + L-Idonate [extracellular space] <-> H+ [cytosol] + L-Idonate [cytosol]. L-idonate transport via proton symport, reversible (EC 3.6.3), no gene assigned.
- H+ [extracellular space] + Potassium [extracellular space] -> H+ [cytosol] + Potassium [cytosol]. Potassium reversible transport  via proton symport, encoded by WP_066272926.1 or WP_066273435.1 or WP_084360458.1.
- 2 H+ [extracellular space] + L-Malate [extracellular space] -> 2 H+ [cytosol] + L-Malate [cytosol]. Malate transport via proton symport (2 H), encoded by WP_066271880.1.
- Sodium [cytosol] + H+ [extracellular space] -> H+ [cytosol] + Sodium [extracellular space]. Sodium proton antiporter  HNA is 11, encoded by WP_066265789.1 or WP_066269532.1 or WP_066270936.1 or WP_084360588.1 or WP_084360596.1.
- Ammonium [extracellular space] <-> Ammonium [cytosol]. Ammonia reversible transport, encoded by WP_066269348.1 (can also be spontaneous).
- Nitric oxide [extracellular space] <-> Nitric oxide [cytosol]. NO transport (diffusion), no gene assigned.
- O2 [extracellular space] <-> O2 [cytosol]. O2 transport  diffusion, spontaneous (no gene).
- H+ [extracellular space] + Phosphate [extracellular space] <-> H+ [cytosol] + Phosphate [cytosol]. Phosphate reversible transport via symport, encoded by WP_066268584.1.
- H+ [extracellular space] + L-Proline [extracellular space] <-> H+ [cytosol] + L-Proline [cytosol]. L proline reversible transport via proton symport, encoded by WP_066270067.1.
- Ornithine [cytosol] + Putrescine [extracellular space] <-> Putrescine [cytosol] + Ornithine [extracellular space]. Putrescine/ornithine antiporter, encoded by WP_084360754.1.
- Pyridoxine [extracellular space] <-> Pyridoxine [cytosol]. Pyridoxine transport via diffusion, no gene assigned.
- Spermidine [cytosol] + H+ [extracellular space] -> H+ [cytosol] + Spermidine [extracellular space]. Spermidine transport out via proton antiport, encoded by WP_066269658.1.
- 2 H+ [extracellular space] + Succinate [extracellular space] -> 2 H+ [cytosol] + Succinate [cytosol]. Succinate transport via proton symport (2 H), encoded by WP_066271880.1.

Genes: WP_066270067.1, WP_066271880.1, WP_066270742.1, WP_066272926.1, WP_066273435.1, WP_084360458.1, WP_066265789.1, WP_066269532.1, WP_066270936.1, WP_084360588.1, WP_084360596.1, WP_066269348.1, WP_066268584.1, WP_084360754.1, WP_066269658.1